Tetrahydrofolate interconversion in Paenibacillus albicereus

Class: One-carbon metabolism. Proteins placed by automatic annotation (unreviewed entries).

Member: glycine hydroxymethyltransferase (EC 2.1.2.1). Genes: glyA (HGI30_21420, A0A6H2H2C4)
  (6R)-5,10-methylene-5,6,7,8-tetrahydrofolate + glycine + H2O = (6S)-5,6,7,8-tetrahydrofolate + L-serine [RHEA:15481]
Member: methylenetetrahydrofolate dehydrogenase (NADP(+)) (EC 1.5.1.5); methenyltetrahydrofolate cyclohydrolase (EC 3.5.4.9). Genes: folD (HGI30_09660, A0A6H2GXC5)
  (6R)-5,10-methylene-5,6,7,8-tetrahydrofolate + NADP(+) = (6R)-5,10-methenyltetrahydrofolate + NADPH [RHEA:22812]
  (6R)-5,10-methenyltetrahydrofolate + H2O = (6R)-10-formyltetrahydrofolate + H(+) [RHEA:23700]
Other members. Genes: HGI30_22220 (A0A6H2H2P9)
